Organism: Mycobacterium ahvazicum. Proteins placed by automatic annotation (unreviewed entries).

Sub-pathway: sulfite from sulfate
Step 1 of 3: sulfate adenylyltransferase (EC 2.7.7.4); adenylyl-sulfate kinase (EC 2.7.1.25). Genes: cysN (MAAFP003_4090, A0A2K4YF46), cysC (MAAFP003_4228, A0A2K4YFH1)
  sulfate + ATP + H(+) = adenosine 5'-phosphosulfate + diphosphate [RHEA:18133]
  adenosine 5'-phosphosulfate + ATP = 3'-phosphoadenylyl sulfate + ADP + H(+) [RHEA:24152]

Pathway: hydrogen sulfide biosynthesis (sulfur metabolism) in Mycobacterium ahvazicum.
